# Vesicle trafficking > endocytic trafficking > ESCRT-mediated sorting

Organism: Digitaria exilis
Source: MapMan bin assignment (PLAZA 5.0)

Vesicle trafficking > endocytic trafficking > ESCRT-mediated sorting > ESCRT-I complex (6):
Dexi1A01G0004600, Dexi9A01G0044870, Dexi9B01G0017930, Dexi7B01G0014930, Dexi9A01G0018440, Dexi9B01G0044210

Vesicle trafficking > endocytic trafficking > ESCRT-mediated sorting > ESCRT-II complex (7):
Dexi5B01G0002710, Dexi5B01G0022390, Dexi2A01G0023930, Dexi5A01G0002660, Dexi5B01G0030670, Dexi2B01G0022560, Dexi5A01G0030360

Vesicle trafficking > endocytic trafficking > ESCRT-mediated sorting > ESCRT-III complex (32):
Dexi4A01G0023700, Dexi8B01G0016440, Dexi2B01G0014270, Dexi5B01G0020460, Dexi8B01G0001190, Dexi2B01G0029760, Dexi5A01G0020310, Dexi4B01G0023120, Dexi4B01G0016800, Dexi2A01G0030930, Dexi6B01G0003590, Dexi5A01G0010310, Dexi6A01G0003820, Dexi1B01G0018010, Dexi2B01G0025160, Dexi8A01G0001250, Dexi1A01G0019350, Dexi3A01G0014090, Dexi2B01G0007370, Dexi9A01G0020640, DexiUA01G0004520, Dexi2A01G0008100, Dexi9B01G0020220, Dexi8B01G0016720, Dexi5B01G0010640,
Dexi3A01G0001230, Dexi4A01G0017050, Dexi3B01G0001340, Dexi3B01G0014320, Dexi8A01G0018240, Dexi3B01G0000670, Dexi2A01G0026530

Vesicle trafficking > endocytic trafficking > ESCRT-mediated sorting > VPS4-VTA1 ESCRT-disassembly complex (3):
- Dexi4A01G0012550
- Dexi4B01G0012640
- Dexi5B01G0007610

Vesicle trafficking > endocytic trafficking > ESCRT-mediated sorting > ESCRT-regulatory factor (ISTL) (35):
- Dexi5A01G0024690
- Dexi1A01G0004710
- Dexi5B01G0024010
- Dexi4A01G0021630
- Dexi9A01G0040880
- Dexi9A01G0040860
- Dexi4B01G0020870
- Dexi1B01G0011790
- Dexi1A01G0012210
- Dexi2A01G0024910
- Dexi1A01G0011420
- Dexi9A01G0040870
- Dexi1A01G0012220
- Dexi9A01G0011590
- Dexi5A01G0023440
- Dexi6B01G0005280
- Dexi9B01G0007970
- Dexi9B01G0016720
- Dexi9B01G0007960
- Dexi9A01G0040850
- Dexi1B01G0004640
- Dexi5B01G0024920
- Dexi6A01G0005650
- Dexi9A01G0008400
- Dexi2B01G0023600
- Dexi8B01G0004470
- Dexi9B01G0039980
- Dexi1A01G0011410
- Dexi1B01G0010800
- Dexi1B01G0010810
- Dexi9A01G0023750
- Dexi9B01G0039960
- Dexi9B01G0039970
- DexiUA01G0009890
- Dexi8A01G0005380

Identifier: 22.4.1
Parent bin: Vesicle trafficking > endocytic trafficking
Child terms with annotated genes: Vesicle trafficking > endocytic trafficking > ESCRT-mediated sorting > ESCRT-I complex (6); Vesicle trafficking > endocytic trafficking > ESCRT-mediated sorting > ESCRT-II complex (7); Vesicle trafficking > endocytic trafficking > ESCRT-mediated sorting > ESCRT-III complex (32); Vesicle trafficking > endocytic trafficking > ESCRT-mediated sorting > VPS4-VTA1 ESCRT-disassembly complex (3); Vesicle trafficking > endocytic trafficking > ESCRT-mediated sorting > ESCRT-regulatory factor (ISTL) (35)
